Organism: Porphyromonas gulae. Proteins placed by automatic annotation (unreviewed entries).

Sub-pathway: pyridoxal 5'-phosphate from pyridoxine 5'-phosphate
Step 1 of 1: pyridoxal 5'-phosphate synthase (EC 1.4.3.5). Genes: pdxH (HR15_01100, A0A0A2G1D4)
  pyridoxine 5'-phosphate + O2 = pyridoxal 5'-phosphate + H2O2 [RHEA:15149]
  pyridoxamine 5'-phosphate + O2 + H2O = pyridoxal 5'-phosphate + H2O2 + NH4(+) [RHEA:15817]

Pathway: pyridoxal 5'-phosphate salvage (cofactor metabolism) in Porphyromonas gulae.
